MapMan bin: RNA processing > RNA modification > mRNA methylation > adenosine N6-methylation > adenosine N6-methyltransferase complex > component MTB
Species: Oryza sativa Japonica Group
Database: MapMan bin assignment (MapMan store resource 541)
Identifier: 16.2.5.1.1.2
Parent bin: RNA processing > RNA modification > mRNA methylation > adenosine N6-methylation > adenosine N6-methyltransferase complex

Genes assigned to this bin (3):
- LOC4324378 (N6-adenosine-methyltransferase non-catalytic subunit MTB)
- LOC4331618 (N6-adenosine-methyltransferase non-catalytic subunit MTB)
- LOC4348759 (N6-adenosine-methyltransferase non-catalytic subunit MTB)
